Organism: Tarenaya hassleriana
Source: SpiderflowerCyc enzyme list, placed on PMN pathways by enzyme name (computationally predicted pathway/genome database)

Reaction steps:
1. L-serine + a tetrahydrofolate <=> glycine + a 5,10-methylenetetrahydrofolate + H2O (EC 2.1.2.1)
   enzyme: 5,10-methylenetetrahydrofolate:glycine hydroxymethyltransferase, encoded by LOC104816961, LOC104798675, LOC104823505, LOC104799847, LOC104800174, LOC104824922, LOC104804798, LOC104806802, LOC104807662
   follows step 3, 6
2. a 5,10-methylenetetrahydrofolate + dUMP => dTMP + a 7,8-dihydrofolate (EC 2.1.1.45)
   enzyme: thymidylate synthase, encoded by LOC104819616, LOC104824813, LOC104807303
   follows step 4
3. a 7,8-dihydrofolate + NADPH + H+ => a tetrahydrofolate + NADP+ (EC 1.5.1.3)
   enzyme: dihydrofolate reductase, encoded by LOC104819616, LOC104824813, LOC104806734, LOC104806744, LOC104807303
4. glycine + a tetrahydrofolate + NAD+ => a 5,10-methylenetetrahydrofolate + ammonium + CO2 + NADH (EC 1.4.1.27)
   enzyme: gcv system, encoded by LOC104811556, LOC104812706, LOC104798552
   follows step 6
5. a 5,10-methylenetetrahydrofolate + H+ + NADH => a 5-methyltetrahydrofolate + NAD+ (EC 1.5.1.20)
   enzyme: 5,10-methylenetetrahydrofolate reductase, encoded by LOC104823108, LOC104802525, LOC104804412
   follows step 1
6. L-homocysteine + a 5-methyltetrahydrofolate => L-methionine + a tetrahydrofolate (EC 2.1.1.13)
   enzyme: methionine synthase, encoded by LOC104815062
7. a tetrahydrofolate + ATP + formate <=> an N10-formyltetrahydrofolate + ADP + phosphate (EC 6.3.4.3)
   enzyme: formate:tetrahydropteroylpolyglutamate ligase, encoded by LOC104806618
8. a 5,10-methylenetetrahydrofolate + NADP+ <=> a 5,10-methenyltetrahydrofolate + NADPH (EC 1.5.1.5)
   enzyme: methylenetetrahydrofolate dehydrogenase, encoded by LOC104826751, LOC104805878, LOC104806321, LOC104808059
   follows step 1, 4
9. a (6S)-5-formyltetrahydrofolate + ATP => a 5,10-methenyltetrahydrofolate + ADP + phosphate (EC 6.3.3.2)
   enzyme: 5-formyltetrahydrofolate cyclo-ligase, encoded by LOC104814491, LOC104804977
   follows step 10
10. a 5,10-methenyltetrahydrofolate + H2O => a (6S)-5-formyltetrahydrofolate + H+
   no enzyme is linked to this step in the database
   follows step 8
11. a 5,10-methenyltetrahydrofolate + H2O <=> an N10-formyltetrahydrofolate + H+ (EC 3.5.4.9)
   enzyme: methenyltetrahydrofolate cyclohydrolase, encoded by LOC104826751, LOC104805878, LOC104806321, LOC104808059
   follows step 9, 8

Genes (28): LOC104816961, LOC104798675, LOC104823505, LOC104799847, LOC104800174, LOC104824922, LOC104804798, LOC104806802, LOC104807662, LOC104819616, LOC104824813, LOC104807303, LOC104806734, LOC104806744, LOC104811556, LOC104812706, LOC104798552, LOC104823108, LOC104802525, LOC104804412, LOC104815062, LOC104806618, LOC104826751, LOC104805878, LOC104806321, LOC104808059, LOC104814491, LOC104804977

Pathway name: folate transformations II

Identifier: PWY-3841
Pathway class: Folate Transformations
Evidence in the reference record: computational

Summary (from the reference record of this pathway):
General information: The formation of the formyl and methyl derivatives of tetrahydrofolate (vitamin B9) (tetrahydrofolate biosynthesis II) directly involved in or representing sidesteps of the biosynthesis of this vital cofactors [PMID 9190084] [PMID 10785666] is displayed in this pathway. Folates are involved in a wide range of key metabolic functions in plants [PMID 11960743] [PMID 12644692] mediating fluxes through C1-pathways with a high demand for methylated compounds such as secondary metabolites [PMID 11337394]. Plants prefer the polyglutamylated forms of folates (compare folate polyglutamylation, folate polyglutamylation II) since the turnover rate of those compounds is markedly increased [PMID 9190084] and meets the high demands for folates as observed in plants [PMID 11960743]. In addition the conjugated forms of folate facilitate the retention of the vitamin within the cell and its subcellular compartments [PMID 1916088]. The plant enzymes involved in this pathway, although essentially catalyzing the same steps, have been found to differ in many regards from their bacterial counterparts [PMID 9190084] [PMID 14745019] [PMID 15500462]. Special information: Folates are tripartite molecules and are made up of pterin, p-aminobenzoate (pPABA) and glutamate moieties. The one-carbon units are either attached to the N-5 of the pterin moietie, to the N-10 of the pPAPA moiety or are brigded in between those two (e.g. 5,10-methenyl or methylene-THF). The different forms of folates are jointly connected and easily convertible into each other through a tight network of reactions (folate transformations I). Most of the enzymes have been identified in plants but some of them such as the formyltetrahydrofolate deformylase, presumably involved in the mutual conversion of tetrahydrofolate and its 10-formyl derivative remain to be demonstrated. Among the many folates (6S)-5-formyl-tetrahydrofolate mono-L-glutamate is the most enigmatic compound involved in the folate biosynthesis. (6S)-5-formyl-tetrahydrofolate mono-L-glutamate is the only folate derivative that does not serve as a cofactor in the C1-metabolism, but it is the most frequent and stable form of folates found in plants [PMID 8480361]. Moreover, (6S)-5-formyl-tetrahydrofolate mono-L-glutamate is known to inhibit most of the folate dependent enzymes at physiological concentrations. The biological role of this compound is still poorly understood but it has been discussed as factor involved in the regulation of essential biosynthetic steps such as the formation of serine during photorespiration [PMID 15888445] [PMID 12207015]. The complete set of folate enzymes is only present in mitochondria. However, the recent discovery that folylpolyglutamate synthases are present in cytosol, mitochondria and plastids with each of them encoded by a different gene in Arabidopsis thaliana [PMID 11752472] points to the fact that at least parts of the pathway can be carried out independently in those compartments. Interestingly, the enzyme hydrolyzing the polyglutamylated folates (γ-glutamyl hydrolase) has been found to be an extracellular enzyme in plants [PMID 8912628]. Consequently, the transport and exact conversion of folates and their derivatives within the different cell compartments and their regulation pattern remains to be clarified before successfully attempting the endeavor to genetically engineer this pathway.
